Regulon: LOC107418859 targets
Species: Ziziphus jujuba
Database: PlantRegMap
Product: transcription factor MYBS1
Method: promoter motif matches that lie in conserved elements or pass the FunTFBS conservation filter

Targets with a functional binding site (FunTFBS) (21):
LOC107421616, LOC107404597, LOC107411992, LOC107425324, TRNAF-GAA, LOC107419684, LOC107417694, LOC107411978, LOC107404905, LOC107435557, LOC107427968, LOC107427659, LOC107410918, LOC107426345, LOC107405432, LOC107426476, LOC107416616, LOC107416619, LOC107404161, LOC107431441, LOC107411234

Targets with a motif in a conserved element (80):
LOC107403278, LOC107404266, LOC107405790, LOC107406457, LOC107406868, LOC107406963, LOC107407605, LOC107407627, LOC107407631, LOC107407746, LOC107410252, LOC107410506, LOC107410824, LOC107410852, LOC107411200, LOC107411454, LOC107411477, LOC107412152, LOC107412257, LOC107412323, LOC107412513, LOC107412534, LOC107413427, LOC107413878, LOC107414188,
LOC107414352, LOC107414408, LOC107414681, LOC107414713, LOC107415357, LOC107416341, LOC107417603, LOC107417669, LOC107418242, LOC107418689, LOC107418945, LOC107419185, LOC107419458, LOC107420002, LOC107421728, LOC107422998, LOC107423019, LOC107423175, LOC107423176, LOC107423198, LOC107423523, LOC107423661, LOC107424756, LOC107425576, LOC107425674,
LOC107425875, LOC107426075, LOC107426410, LOC107427398, LOC107427982, LOC107427995, LOC107428041, LOC107428130, LOC107428132, LOC107429347, LOC107429383, LOC107430632, LOC107430640, LOC107430797, LOC107431053, LOC107431569, LOC107432392, LOC107432449, LOC107432450, LOC107432451, LOC107432813, LOC107433477, LOC107433632, LOC107434342, LOC107434929,
LOC107435071, LOC107435092, LOC107435919, TRNAA-AGC, TRNAR-CCU
